One subsystem of EMBL GEMs Desulfobacterium vacuolatum DSM 3385, a genome-scale metabolic model of Desulfobacterium vacuolatum DSM 3385: 95 reactions and 51 genes.
The model file names no subsystems; reactions are grouped by the subsystem or pathway that their identifiers have in BiGG, VMH, KEGG or MetaCyc, so a group may be only a fragment of its pathway.

- AMP + ATP <-> 2 ADP in the cytosol. Adenylate kinase (EC 2.7.4.3), encoded by WP_084068955.1.
- AMP + GTP <-> ADP + GDP in the cytosol. Adentylate kinase (GTP) (EC 2.7.4.4), encoded by WP_084066817.1 or WP_084068955.1.
- AMP + ITP <-> ADP + IDP in the cytosol. Adentylate kinase (ITP), encoded by WP_084068955.1.
- ATP -> CAMP + Diphosphate in the cytosol. Adenylate cyclase (EC 4.6.1.1), encoded by WP_084069216.1 or WP_084069942.1 or WP_084071569.1 or WP_084071647.1.
- CAMP + H2O -> AMP + H+ in the cytosol. 3',5'-cyclic-nucleotide phosphodiesterase (EC 3.1.4.53), encoded by WP_084071295.1.
- Cytosine + H+ + H2O -> Ammonium + Uracil in the cytosol. Cytosine deaminase (EC 3.5.4.1), encoded by WP_084068273.1.
- Deoxyuridine + Phosphate <-> 2-Deoxy-D-ribose 1-phosphate + Uracil in the cytosol. Deoxyuridine phosphorylase (EC 2.4.2.4), encoded by WP_084068546.1 or WP_084069706.1.
- Deoxyadenosine + Phosphate <-> 2-Deoxy-D-ribose 1-phosphate + Adenine in the cytosol. Purine-nucleoside phosphorylase (Deoxyadenosine) (EC 2.4.2.1), encoded by WP_084068546.1 or WP_084069706.1.
- Deoxyguanosine + Phosphate <-> 2-Deoxy-D-ribose 1-phosphate + Guanine in the cytosol. Purine-nucleoside phosphorylase (Deoxyguanosine) (EC 2.4.2.4), encoded by WP_084069706.1.
- Deoxyinosine + Phosphate <-> 2-Deoxy-D-ribose 1-phosphate + Hypoxanthine in the cytosol. Purine-nucleoside phosphorylase (Deoxyinosine) (EC 2.4.2.4), encoded by WP_084069706.1.
- Phosphate + Thymidine <-> 2-Deoxy-D-ribose 1-phosphate + Thymine in the cytosol. Thymidine phosphorylase (EC 2.4.2.4), no gene assigned.
- H2O + Hypoxanthine + Nicotinamide adenine dinucleotide -> H+ + Nicotinamide adenine dinucleotide - reduced + Xanthine in the cytosol. Hypoxanthine dehydrogenase (EC 1.17.1.4), encoded by WP_084071668.1 or (WP_084070009.1 and WP_084070010.1 and WP_084070086.1).
- Phosphate + Xanthosine <-> Alpha-D-Ribose 1-phosphate + Xanthine in the cytosol. Purine-nucleoside phosphorylase (Xanthosine) (EC 2.4.2.1), encoded by WP_084069706.1.
- Adenosine + Phosphate <-> Adenine + Alpha-D-Ribose 1-phosphate in the cytosol. Purine-nucleoside phosphorylase (Adenosine) (EC 2.4.2.1), encoded by WP_084068546.1 or WP_084069706.1.
- Adenine + H+ + H2O -> Hypoxanthine + Ammonium in the cytosol. Adenine deaminase (EC 3.5.4.2), encoded by WP_084067334.1.
- Hypoxanthine + 5-Phospho-alpha-D-ribose 1-diphosphate -> IMP + Diphosphate in the cytosol. Hypoxanthine phosphoribosyltransferase (Hypoxanthine) (EC 2.4.2.8), encoded by WP_084068247.1.
- H2O + IMP -> Inosine + Phosphate in the cytosol. 5'-nucleotidase (IMP) (EC 3.1.3.5), encoded by WP_084067499.1 or WP_084068223.1.
- Inosine + Phosphate <-> Hypoxanthine + Alpha-D-Ribose 1-phosphate in the cytosol. Purine-nucleoside phosphorylase (Inosine) (EC 2.4.2.15), encoded by WP_084069706.1.
- Guanosine + Phosphate <-> Guanine + Alpha-D-Ribose 1-phosphate in the cytosol. Purine-nucleoside phosphorylase (Guanosine) (EC 2.4.2.15), encoded by WP_084069706.1.
- Guanine + 5-Phospho-alpha-D-ribose 1-diphosphate -> GMP + Diphosphate in the cytosol. Guanine phosphoribosyltransferase (EC 2.4.2.8), encoded by WP_084068247.1.
- ATP + GMP <-> ADP + GDP in the cytosol. Guanylate kinase (GMP:ATP) (EC 2.7.4.8), encoded by WP_084066817.1.
- GMP + H2O -> Guanosine + Phosphate in the cytosol. 5'-nucleotidase (GMP) (EC 3.1.3.5), encoded by WP_084067499.1 or WP_084068223.1.
- H2O + Nicotinamide adenine dinucleotide + Xanthine -> H+ + Nicotinamide adenine dinucleotide - reduced + Urate in the cytosol. Xanthine dehydrogenase (EC 1.17.1.4), encoded by WP_084071668.1 or (WP_084070009.1 and WP_084070010.1 and WP_084070086.1).
- 5-Phospho-alpha-D-ribose 1-diphosphate + Xanthine -> Diphosphate + Xanthosine 5'-phosphate in the cytosol. Xanthine phosphoribosyltransferase (EC 2.4.2.8), encoded by WP_084067386.1.
- H2O + Xanthosine 5'-phosphate -> Phosphate + Xanthosine in the cytosol. 5'-nucleotidase (XMP) (EC 3.1.3.5), encoded by WP_084067499.1 or WP_084068223.1.
- 5-Phospho-alpha-D-ribose 1-diphosphate + Uracil -> Diphosphate + UMP in the cytosol. Uracil phosphoribosyltransferase (EC 2.4.2.9), encoded by WP_084069078.1 or WP_084070632.1.
- H2O + UMP -> Phosphate + Uridine in the cytosol. 5'-nucleotidase (UMP) (EC 3.1.3.5), encoded by WP_084067499.1 or WP_084068223.1.
- ATP + UMP <-> ADP + UDP in the cytosol. UMP kinase (EC 2.7.4.4), encoded by WP_084068978.1 or WP_084070230.1.
- ATP + CMP <-> ADP + CDP in the cytosol. Cytidylate kinase (CMP) (EC 2.7.4.25), encoded by WP_084071208.1.
- ATP + CDP <-> ADP + CTP in the cytosol. Nucleoside-diphosphate kinase (ATP:CDP) (EC 2.7.4.6), encoded by WP_084066810.1 or WP_084068955.1.
- CTP + H2O -> CDP + H+ + Phosphate in the cytosol. Nucleoside-triphosphatase (CTP) (EC 3.6.1.5), encoded by WP_084070357.1.
- CDP + Reduced thioredoxin -> DCDP + H2O + Oxidized thioredoxin in the cytosol. Ribonucleoside-diphosphate reductase (CDP) (EC 1.17.4.1), encoded by WP_084070297.1.
- ATP + DCMP <-> ADP + DCDP in the cytosol. Cytidylate kinase (dCMP) (EC 2.7.4.25), encoded by WP_084071208.1.
- ATP + DCDP <-> ADP + DCTP in the cytosol. Nucleoside-diphosphate kinase (ATP:dCDP) (EC 2.7.4.6), encoded by WP_084066810.1 or WP_084068955.1.
- DCTP + H2O -> DCMP + H+ + Diphosphate in the cytosol. Nucleoside triphosphate pyrophosphorylase (dctp) (EC 3.6.1.65), encoded by WP_084066430.1 or WP_084070559.1.
- DCMP + H2O -> Deoxycytidine + Phosphate in the cytosol. 5'-nucleotidase (dCMP) (EC 3.1.3.89), encoded by WP_084067499.1 or WP_084068223.1.
- Deoxycytidine + H+ + H2O -> Deoxyuridine + Ammonium in the cytosol. Deoxycytidine deaminase (EC 3.5.4.5), no gene assigned.
- ATP + Deoxyuridine -> ADP + DUMP + H+ in the cytosol. Deoxyuridine kinase (ATP:Deoxyuridine) (EC 2.7.1.21), no gene assigned.
- DUMP + H2O -> Deoxyuridine + Phosphate in the cytosol. 5'-nucleotidase (dUMP) (EC 3.1.3.89), encoded by WP_084067499.1 or WP_084068223.1.
- DUMP + 5,10-Methylenetetrahydrofolate -> 7,8-Dihydrofolate + DTMP in the cytosol. Thymidylate synthase (EC 2.1.1.45), encoded by WP_084066806.1 or WP_084071519.1.
- ATP + DTMP <-> ADP + DTDP in the cytosol. DTMP kinase (EC 2.7.4.9), encoded by WP_084069130.1.
- ATP + DTDP <-> ADP + DTTP in the cytosol. Nucleoside-diphosphate kinase (ATP:dTDP) (EC 2.7.4.6), encoded by WP_084066810.1 or WP_084068955.1.
- DTTP + H2O -> DTMP + H+ + Diphosphate in the cytosol. Nucleoside triphosphate pyrophosphorylase (dttp) (EC 3.6.1.19), encoded by WP_084066430.1.
- DTMP + H2O -> Phosphate + Thymidine in the cytosol. 5'-nucleotidase (dTMP) (EC 3.1.3.89), encoded by WP_084067499.1 or WP_084068223.1.
- ATP + Thymidine -> ADP + DTMP + H+ in the cytosol. Thymidine kinase (ATP:thymidine) (EC 2.7.1.21), no gene assigned.
- ATP + DUMP <-> ADP + DUDP in the cytosol. Uridylate kinase (dUMP) (EC 2.7.4.9), encoded by WP_084068978.1.
- ATP + DUDP <-> ADP + DUTP in the cytosol. Nucleoside-diphosphate kinase (ATP:dUDP) (EC 2.7.4.6), encoded by WP_084066810.1 or WP_084068955.1.
- DUTP + H2O -> DUMP + H+ + Diphosphate in the cytosol. DUTP diphosphatase (EC 3.6.1.23), encoded by WP_084070605.1.
- CTP + H2O -> CMP + H+ + Diphosphate in the cytosol. Nucleoside triphosphate pyrophosphorylase (ctp) (EC 3.6.1.8), encoded by WP_084066430.1 or WP_084070559.1.
- CTP + Reduced thioredoxin -> DCTP + H2O + Oxidized thioredoxin in the cytosol. Ribonucleoside triphosphate reductase  CTP (EC 1.17.4.2), encoded by WP_084068202.1.
- 2 GTP -> 2 Diphosphate + Cyclic diguanosine monophosphate in the cytosol. Diguanylate cyclase, encoded by WP_084066529.1 or WP_084066625.1 or WP_084067089.1 or WP_084067451.1 or WP_084067458.1 or WP_084067849.1 or WP_084070311.1 or WP_084070473.1 or WP_084071082.1 or WP_084071516.1 or WP_084071564.1 or WP_084071565.1.
- GTP + 2 H2O -> GMP + 2 H+ + 2 Phosphate in the cytosol. GTP diphosphohydrolase (EC 3.6.1.5), encoded by WP_084067763.1.
- GTP + H+ + H2O -> Ammonium + XTP in the cytosol. GTP amine hydrolysis (spontaneous), spontaneous (no gene).
- H2O + XTP -> H+ + Diphosphate + Xanthosine 5'-phosphate in the cytosol. Nucleoside triphosphate pyrophosphorylase (xtp) (EC 3.6.1.66), encoded by WP_084069825.1.
- GTP -> 3',5'-Cyclic GMP + Diphosphate in the cytosol. Guanylate cyclase (EC 4.6.1.2), encoded by WP_084069942.1 or WP_084071569.1.
- 3',5'-Cyclic GMP + H2O -> GMP + H+ in the cytosol. 3',5'-cyclic-nucleotide phosphodiesterase (EC 3.1.4.35), encoded by WP_084071295.1.
- H2O + 5-Phosphoguanylyl(3->5)guanosine -> 2 GMP + H+ in the cytosol. Linear diguanylate phosphodiesterase, no gene assigned.
- ATP + GDP <-> ADP + GTP in the cytosol. Nucleoside-diphosphate kinase (ATP:GDP) (EC 2.7.4.6), encoded by WP_084066810.1 or WP_084068955.1.
- ATP + UDP <-> ADP + UTP in the cytosol. Nucleoside-diphosphate kinase (ATP:UDP) (EC 2.7.4.6), encoded by WP_084066810.1 or WP_084068955.1.
- H2O + UTP -> H+ + Diphosphate + UMP in the cytosol. Nucleoside triphosphate pyrophosphorylase (utp) (EC 3.6.1.8), encoded by WP_084066430.1.
- Reduced thioredoxin + UTP -> DUTP + H2O + Oxidized thioredoxin in the cytosol. Ribonucleoside triphosphate reductase  UTP (EC 1.17.4.2), encoded by WP_084068202.1.
- ATP + H+ + Nicotinate D-ribonucleotide <-> Deamino-NAD+ + Diphosphate in the cytosol. Nicotinate-nucleotide adenylyltransferase (EC 2.7.7.18), encoded by WP_084070137.1.
- H2O + Xanthosine 5'-phosphate -> Phosphate + Xanthosine in the periplasm. 5'-nucleotidase (XMP) (EC 3.1.3.5), encoded by WP_084067499.1.
- H2O + IMP -> Inosine + Phosphate in the periplasm. 5'-nucleotidase (IMP) (EC 3.1.3.5), encoded by WP_084067499.1.
- DIMP + H2O -> Deoxyinosine + Phosphate in the periplasm. 5'-nucleotidase (dIMP) (periplasm), encoded by WP_084067499.1.
- DUMP + H2O -> Deoxyuridine + Phosphate in the periplasm. 5'-nucleotidase (dUMP) (EC 3.1.3.89), encoded by WP_084067499.1.
- H2O + UMP -> Phosphate + Uridine in the periplasm. 5'-nucleotidase (UMP) (EC 3.1.3.5), encoded by WP_084067499.1.
- DCMP + H2O -> Deoxycytidine + Phosphate in the periplasm. 5'-nucleotidase (dCMP) (EC 3.1.3.89), encoded by WP_084067499.1.
- CMP + H2O -> Cytidine + Phosphate in the cytosol. 5'-nucleotidase (CMP) (EC 3.1.3.91), encoded by WP_084067499.1 or WP_084068223.1.
- CMP + H2O -> Cytidine + Phosphate in the periplasm. 5'-nucleotidase (CMP) (EC 3.1.3.91), encoded by WP_084067499.1.
- DTMP + H2O -> Phosphate + Thymidine in the periplasm. 5'-nucleotidase (dTMP) (EC 3.1.3.89), encoded by WP_084067499.1.
- DAMP + H2O -> Deoxyadenosine + Phosphate in the periplasm. 5'-nucleotidase (dAMP) (EC 3.1.3.89), encoded by WP_084067499.1.
- AMP + H2O -> Adenosine + Phosphate in the cytosol. 5'-nucleotidase (AMP) (EC 3.1.3.5), encoded by WP_084067499.1 or WP_084068223.1.
- Adenosine + ATP -> ADP + AMP + H+ in the cytosol. Adenosine kinase (EC 2.7.1.74), encoded by WP_084068955.1.
- AMP + H2O -> Adenosine + Phosphate in the periplasm. 5'-nucleotidase (AMP) (EC 3.1.3.5), encoded by WP_084067499.1.
- DGMP + H2O -> Deoxyguanosine + Phosphate in the periplasm. 5'-nucleotidase (dGMP) (EC 3.1.3.89), encoded by WP_084067499.1.
- GMP + H2O -> Guanosine + Phosphate in the periplasm. 5'-nucleotidase (GMP) (EC 3.1.3.5), encoded by WP_084067499.1.
- H2O + ITP -> H+ + IDP + Phosphate in the cytosol. Nucleoside-triphosphatase (ITP) (EC 3.6.1.5), encoded by WP_084070357.1.
- GTP + H2O -> GDP + H+ + Phosphate in the cytosol. Nucleoside-triphosphatase (GTP) (EC 3.6.5.6), encoded by WP_084070357.1.
- GTP + H2O -> GMP + H+ + Diphosphate in the cytosol. Nucleoside triphosphate pyrophosphorylase (gtp) (EC 3.6.1.8), encoded by WP_084066430.1 or WP_084070559.1.
- ATP + H2O -> AMP + H+ + Diphosphate in the cytosol. Nucleoside triphosphate pyrophosphorylase (atp) (EC 3.6.1.8), encoded by WP_084066430.1.
- ADP + Reduced thioredoxin -> DADP + H2O + Oxidized thioredoxin in the cytosol. Ribonucleoside-diphosphate reductase (ADP) (EC 1.17.4.1), encoded by WP_084070297.1.
- ATP + DAMP <-> ADP + DADP in the cytosol. Deoxyadenylate kinase (EC 2.7.4.3), encoded by WP_084068955.1 or WP_084069664.1.
- ATP + DADP <-> ADP + DATP in the cytosol. Nucleoside-diphosphate kinase (ATP:dADP) (EC 2.7.4.6), encoded by WP_084066810.1 or WP_084068955.1.
- DATP + H2O -> DAMP + H+ + Diphosphate in the cytosol. Nucleoside triphosphate pyrophosphorylase (datp) (EC 3.6.1.19), encoded by WP_084066430.1.
- DAMP + H2O -> Deoxyadenosine + Phosphate in the cytosol. 5'-nucleotidase (dAMP) (EC 3.1.3.89), encoded by WP_084067499.1 or WP_084068223.1.
- GDP + Reduced thioredoxin -> DGDP + H2O + Oxidized thioredoxin in the cytosol. Ribonucleoside-diphosphate reductase (GDP) (EC 1.17.4.1), encoded by WP_084070297.1.
- ATP + DGMP <-> ADP + DGDP in the cytosol. Deoxyguanylate kinase (dGMP:ATP) (EC 2.7.4.8), encoded by WP_084066817.1.
- ATP + DGDP <-> ADP + DGTP in the cytosol. Nucleoside-diphosphate kinase (ATP:dGDP) (EC 2.7.4.6), encoded by WP_084066810.1 or WP_084068955.1.
- DGTP + H2O -> DGMP + H+ + Diphosphate in the cytosol. Nucleoside triphosphate pyrophosphorylase (dgtp) (EC 3.6.1.19), encoded by WP_084066430.1 or WP_084070559.1.
- DGMP + H2O -> Deoxyguanosine + Phosphate in the cytosol. 5'-nucleotidase (dGMP) (EC 3.1.3.89), encoded by WP_084067499.1 or WP_084068223.1.
- DGTP + H2O -> Deoxyguanosine + Inorganic triphosphate in the cytosol. Nucleoside triphosphate tripolyhydrolase (EC 3.1.5.1), encoded by WP_084067185.1.
- Reduced thioredoxin + UDP -> DUDP + H2O + Oxidized thioredoxin in the cytosol. Ribonucleoside-diphosphate reductase (UDP) (EC 1.17.4.1), encoded by WP_084070297.1.
- ATP + Reduced thioredoxin -> DATP + H2O + Oxidized thioredoxin in the cytosol. Ribonucleoside triphosphate reductase  ATP (EC 1.17.4.2), encoded by WP_084068202.1.
- GTP + Reduced thioredoxin -> DGTP + H2O + Oxidized thioredoxin in the cytosol. Ribonucleoside triphosphate reductase  GTP (EC 1.17.4.2), encoded by WP_084068202.1.

Subsystem: Nucleotide Salvage Pathway